A KEGG organism pathway
Organism: Oceanobacillus iheyensis (Prokaryotes > Bacteria > Bacilli > Oceanobacillus)
Projected from a reference pathway through KEGG orthologs, so not all of it need apply to this organism.

Reaction sequence 1 (genes listed for only part of it):
1) Pyruvate => (R)-2-Methylmalate. Reaction R07399. No gene is listed for this step.
2) (R)-2-Methylmalate <=> 2-Methylmaleate. (R)-2-Methylmalate <=> 2-Methylmaleate + H2O (R03896, EC 4.2.1.35). Catalysed by 3-isopropylmalate/(R)-2-methylmalate dehydratase large subunit: leuC (OB2618); 3-isopropylmalate/(R)-2-methylmalate dehydratase small subunit: leuD (OB2617).
3) 2-Methylmaleate <=> D-erythro-3-Methylmalate. 2-Methylmaleate + H2O <=> D-erythro-3-Methylmalate (R03898, EC 4.2.1.35). Catalysed by 3-isopropylmalate/(R)-2-methylmalate dehydratase large subunit: leuC; 3-isopropylmalate/(R)-2-methylmalate dehydratase small subunit: leuD.
4) D-erythro-3-Methylmalate <=> 2-Oxobutanoate. 2-Oxobutanoate + CO2 + NADH + H+ <=> D-erythro-3-Methylmalate + NAD+ (R00994, EC 1.1.1.85). Catalysed by 3-isopropylmalate dehydrogenase: leuB (OB2619).

Further reactions:
* Pyruvate => (S)-2-Acetolactate. (S)-2-Acetolactate + CO2 <=> 2 Pyruvate (R00226, EC 2.2.1.6). Catalysed by acetolactate synthase I/II/III large subunit: OB2281, ilvB (OB2623), OB3237; acetolactate synthase I/III small subunit: ilvN (OB2622).
* Itaconate <=> Itaconyl-CoA. ATP + Itaconate + CoA <=> ADP + Orthophosphate + Itaconyl-CoA (R02404, EC 6.2.1.5). Catalysed by succinyl-CoA synthetase alpha subunit: sucD (OB1544); succinyl-CoA synthetase beta subunit: sucC (OB1543).

The pathway described above: C5-Branched dibasic acid metabolism - Oceanobacillus iheyensis
KEGG pathway oih00660
Class: Metabolism > Carbohydrate metabolism
